A KEGG organism pathway
Organism: Acinetobacter colistiniresistens (Prokaryotes > Bacteria > other Gammaproteobacteria > Acinetobacter)
Projected from a reference pathway through KEGG orthologs, so not all of it need apply to this organism.

Reaction sequence 1
1. Acetyl-CoA <=> Acetyl phosphate. Acetyl-CoA + Orthophosphate <=> CoA + Acetyl phosphate (R00230, EC 2.3.1.8). Catalysed by phosphate acetyltransferase: pta (NQU59_06015).
2. Acetyl phosphate <=> Acetate. ATP + Acetate <=> ADP + Acetyl phosphate (R00315, EC 2.7.2.1). Catalysed by acetate kinase: NQU59_06020.

Further reactions
* Taurine => Sulfoacetaldehyde. Taurine + H2O + 2 Ferricytochrome c <=> Sulfoacetaldehyde + Ammonia + 2 Ferrocytochrome c + 2 H+ (R01685, EC 1.4.2.-). Catalysed by taurine dehydrogenase small subunit: NQU59_02790; taurine dehydrogenase large subunit: NQU59_02795.
* Taurine => 5-L-Glutamyl-taurine. (5-L-Glutamyl)-peptide + Taurine <=> Peptide + 5-L-Glutamyl-taurine (R01687, EC 2.3.2.2). Catalysed by gamma-glutamyltranspeptidase / glutathione hydrolase: ggt (NQU59_17300).
* Taurine => Aminoacetaldehyde + Sulfite. Taurine + 2-Oxoglutarate + Oxygen <=> Sulfite + Aminoacetaldehyde + Succinate + CO2 (R05320, EC 1.14.11.17). Catalysed by taurine dioxygenase: tauD (NQU59_16405).

The pathway described above: Taurine and hypotaurine metabolism - Acinetobacter colistiniresistens
KEGG pathway acoi00430
Class: Metabolism > Metabolism of other amino acids

Modules complete in this genome
* Phosphate acetyltransferase-acetate kinase pathway, acetyl-CoA => acetate (M00579)
